Secondary metabolism > phenolics > flavonoid biosynthesis > anthocyanidins > dihydroflavonol 4-reductase
Lupinus albus, MapMan bin assignment (PLAZA 5.0)

Identifier: 9.2.2.10.1
Parent bin: Secondary metabolism > phenolics > flavonoid biosynthesis > anthocyanidins

Genes assigned to this bin (1):
- Lalb_Chr22g0354671
